Clusters of the STRING functional association network
Organism: Aliivibrio fischeri ES114

ATP synthesis: atpC, atpD, atpG, atpA, atpH, atpF, atpE, atpB
Mixed, incl. Large ribosomal subunit, and KOW (Kyprides, Ouzounis, Woese) motif.: rplV, rpmC, rplX, rplF, rplR, rpmD
Ubiquinol-cytochrome-c reductase activity, and Peptidase M16, N-terminal: VF_RS02815, yfhL, VF_RS11535, VF_RS11540, petA
Mixed, incl. Lactate metabolic process, and Rhodanese Homology Domain: serB, tadA, gloA, sdaA, ycbL, VF_RS06285, VF_RS07850, VF_RS07855, ydiJ, VF_RS07865, gloB, VF_RS10200, metA, yibN, birA, VF_RS12585, glpG, glpE, VF_RS14120, focA, VF_RS16675, VF_RS16770, nfsA, VF_RS18285
Mixed, incl. Vicinal oxygen chelate (VOC) domain, and Serine dehydratase beta chain: serB, tadA, gloA, sdaA, ycbL, VF_RS06285, gloB, metA, birA, VF_RS12585, VF_RS16675, VF_RS16770, nfsA, VF_RS18285
Ketone catabolic process, and Serine dehydratase beta chain: serB, gloA, sdaA, ycbL, VF_RS06285, gloB, metA, VF_RS16675, VF_RS18285
Ketone catabolic process: gloA, ycbL, VF_RS06285, gloB
Mixed, incl. HTH domain, and Nitroreductase: tadA, birA, VF_RS12585, VF_RS16770, nfsA
Rhodanese Homology Domain, and Rhomboid family: VF_RS10200, yibN, glpG, glpE, VF_RS14120, focA
Iron-sulfur cluster assembly, and tRNA processing: tusA, VF_RS00305, fre, ddhD, tusD, tusC, djlA, csdE, csdA, gcvA, ygdD, ygdE, trmJ, iscR, iscS, iscU, iscA, hscB, hscA, fdx, iscX, thiI, miaB, yfaE, ttcA, tusE, fadH, yeaZ, mnmA, tilS, yadR, ygjD, miaA, yjeE, yjeS, gntY, cyaY, VF_RS13285, rimN, tusB, VF_RS13910, VF_RS14060, fdhF, VF_RS19060, VF_RS19065
Iron-sulfur cluster assembly, and 2Fe-2S ferredoxin-like superfamily: VF_RS00305, fre, ddhD, djlA, trmJ, iscR, iscS, iscU, iscA, hscB, hscA, fdx, iscX, yfaE, fadH, yadR, gntY, cyaY, VF_RS13910, VF_RS14060, fdhF, VF_RS19060, VF_RS19065
Iron-sulfur cluster assembly, and TerB-like: djlA, iscR, iscS, iscU, iscA, hscB, hscA, fdx, iscX, yadR, gntY, cyaY
[2Fe-2S] cluster assembly, and NifU-like N terminal domain: iscS, iscU, iscA, hscB, fdx
Pyridine nucleotide-disulphide oxidoreductase, and Oxidoreductase FAD-binding domain: VF_RS00305, fre, ddhD, fadH, VF_RS13910, fdhF
tRNA processing, and Cysteine desulfurase: tusA, tusD, tusC, csdE, csdA, gcvA, ygdD, ygdE, thiI, miaB, ttcA, tusE, yeaZ, mnmA, tilS, ygjD, miaA, yjeE, yjeS, VF_RS13285, rimN, tusB
Mixed, incl. tRNA thio-modification, and tRNA threonylcarbamoyladenosine modification: tusA, tusD, tusC, thiI, miaB, ttcA, tusE, yeaZ, mnmA, tilS, ygjD, miaA, yjeE, yjeS, VF_RS13285, rimN, tusB
Mixed, incl. tRNA thio-modification, and DsrE/DsrF-like family: tusA, tusD, tusC, thiI, miaB, ttcA, tusE, mnmA, tilS, miaA, yjeS, tusB
DsrEFH-like, and tRNA wobble position uridine thiolation: tusA, tusD, tusC, tusE, mnmA, tusB
Mixed, incl. Cysteine desulfurase, and FtsJ-like methyltransferase: csdE, csdA, gcvA, ygdD, ygdE
Mixed, incl. Regulation of cell shape, and Reproduction: mpl, alr, VF_RS01695, mreB, mreC, mreD, yhdE, rng, yhdP, VF_RS01890, tldD, pmbA, murA, mltC, yggX, dacB, lipA, lipB, ybeD, dacA, rlpA, mrdB, mrdA, ybeA, ybeB, ald, murQ, mrdA-2, yfbQ, zipA, mltD, VF_RS10050, ftsB, mrcB, ampD, ftsZ, ftsA, ftsQ, murC, murG, ftsW, murD, mraY, murF, murE, ftsI, ftsL, mraW, yraL, yraM, yraN, diaA, yraP, mrcA, murB, mrdB-2, anmK, nagZ, ddlA
Mixed, incl. Regulation of cell shape, and Reproduction: mpl, alr, VF_RS01695, mreB, mreC, mreD, yhdE, rng, yhdP, VF_RS01890, tldD, pmbA, murA, mltC, yggX, dacB, lipA, lipB, ybeD, dacA, rlpA, mrdB, mrdA, ybeA, ybeB, ald, murQ, mrdA-2, yfbQ, zipA, mltD, VF_RS10050, ftsB, mrcB, ampD, ftsZ, ftsA, ftsQ, murC, murG, ftsW, murD, mraY, murF, murE, ftsI, ftsL, mraW, mrcA, murB, mrdB-2, anmK, nagZ, ddlA
Peptidoglycan metabolic process, and Reproduction: mpl, alr, VF_RS01695, murA, mltC, yggX, dacB, lipA, lipB, ybeD, dacA, rlpA, mrdB, mrdA, ybeA, ybeB, ald, murQ, mrdA-2, yfbQ, zipA, mltD, VF_RS10050, ftsB, mrcB, ampD, ftsZ, ftsA, ftsQ, murC, murG, ftsW, murD, mraY, murF, murE, ftsI, ftsL, mraW, mrcA, murB, mrdB-2, anmK, nagZ, ddlA
Mixed, incl. Peptidoglycan biosynthesis, and Reproduction: mpl, alr, VF_RS01695, murA, mltC, yggX, dacB, dacA, ald, murQ, mrdA-2, yfbQ, zipA, mltD, VF_RS10050, ftsB, mrcB, ampD, ftsZ, ftsA, ftsQ, murC, murG, ftsW, murD, mraY, murF, murE, ftsI, ftsL, mraW, mrcA, murB, mrdB-2, anmK, nagZ, ddlA
Peptidoglycan synthesis, and Reproduction: alr, VF_RS01695, murA, ald, mrdA-2, yfbQ, zipA, ftsB, ftsZ, ftsA, ftsQ, murC, murG, ftsW, murD, mraY, murF, murE, ftsI, ftsL, mraW, murB, mrdB-2, ddlA
Peptidoglycan synthesis, and Reproduction: murA, mrdA-2, zipA, ftsB, ftsZ, ftsA, ftsQ, murC, murG, ftsW, murD, mraY, murF, murE, ftsI, ftsL, mraW, murB, mrdB-2
Peptidoglycan biosynthesis: murA, murC, murG, ftsW, murD, mraY, murF, murE, ftsI, mraW, murB
Mur ligase, central, and Glycosylation: murC, murG, murD, mraY, murF, murE
Reproduction: zipA, ftsB, ftsZ, ftsA, ftsQ, ftsL
D-Alanine metabolism, and Alanine dehydrogenase/PNT, C-terminal domain: alr, VF_RS01695, ald, yfbQ, ddlA
Peptidoglycan turnover, and Serine-type exopeptidase activity: mpl, dacB, dacA, murQ, mltD, VF_RS10050, mrcB, ampD, mrcA, anmK, nagZ
Peptidoglycan turnover: mpl, murQ, ampD, anmK, nagZ
Mixed, incl. Penicillin-binding protein 2, and RlpA-like domain superfamily: rlpA, mrdB, mrdA, ybeA, ybeB
Mixed, incl. Maf-like protein, and Ribonuclease E/G: mreB, mreC, mreD, yhdE, rng
Mixed, incl. GmhA/DiaA, and BON domain: yraL, yraM, yraN, diaA, yraP
Mixed, incl. Peptidase M23, and Positive regulation of secretion: VF_RS11070, envC, ftsX, ftsE, rsmD, VF_RS12790, VF_RS12795
Mixed, incl. Membrane organization, and Disulfide bond: ksgA, pdxA, surA, imp, fklB, mgtE, lptB, lptA, lptC, yrbG, yrbF, yrbE, yrbD, yrbC, yrbB, yrbA, yjgP, yjgQ, dsbC, corB, VF_RS02840, yfiO, yfgB, pilW, yfgA, yfgM, yfgL, VF_RS03360, rlpB, ppiD, dsbB, cvpA, VF_RS08805, truA, VF_RS08825, asmA, prmB, yfcN, nlpB, yafS, skp, yaeT, rseP, bamE, yfjF, yfjG, VF_RS11210, sspB, sspA, degP, orn, yicH, yqiC, dsbA, VF_2628, VF_RS15090, VF_RS17030, VF_RS18490
Mixed, incl. Membrane organization, and Disulfide bond: ksgA, pdxA, surA, imp, fklB, mgtE, lptB, lptA, lptC, yrbG, yrbF, yrbE, yrbD, yrbC, yrbB, yrbA, yjgP, yjgQ, dsbC, corB, VF_RS02840, yfiO, yfgB, pilW, yfgA, yfgM, yfgL, VF_RS03360, rlpB, ppiD, dsbB, asmA, prmB, yfcN, nlpB, yafS, skp, yaeT, rseP, bamE, yfjF, yfjG, VF_RS11210, sspB, sspA, degP, orn, yicH, yqiC, dsbA, VF_RS15090, VF_RS17030, VF_RS18490
Mixed, incl. Membrane organization, and AsmA: ksgA, pdxA, surA, imp, fklB, mgtE, lptB, lptA, lptC, yrbG, yrbF, yrbE, yrbD, yrbC, yrbB, yrbA, yjgP, yjgQ, yfiO, yfgL, rlpB, ppiD, asmA, nlpB, skp, yaeT, rseP, bamE, VF_RS11210, degP, yicH, VF_RS17030, VF_RS18490
Mixed, incl. Protein insertion into membrane, and AsmA: ksgA, pdxA, surA, fklB, yfiO, yfgL, ppiD, asmA, nlpB, skp, yaeT, rseP, bamE, VF_RS11210, degP, yicH, VF_RS17030
Protein insertion into membrane, and AsmA: yfiO, yfgL, asmA, nlpB, skp, yaeT, rseP, bamE, VF_RS11210, degP, yicH, VF_RS17030
